AMP biosynthesis via de novo pathway in Mycoplasma marinum

Class: Purine metabolism. Proteins placed by automatic annotation (unreviewed entries).

Sub-pathway: AMP from IMP
Step 1 of 2: adenylosuccinate synthase (EC 6.3.4.4). Genes: purA (C4B24_00185, A0A4R0XW28)
  IMP + L-aspartate + GTP = N(6)-(1,2-dicarboxyethyl)-AMP + GDP + phosphate + 2 H(+) [RHEA:15753]
Step 2 of 2: adenylosuccinate lyase (EC 4.3.2.2). Genes: C4B24_00180 (A0A4V2NIA4)
  (2S)-2-[5-amino-1-(5-phospho-beta-D-ribosyl)imidazole-4-carboxamido]succinate = 5-amino-1-(5-phospho-beta-D-ribosyl)imidazole-4-carboxamide + fumarate [RHEA:23920]
  N(6)-(1,2-dicarboxyethyl)-AMP = fumarate + AMP [RHEA:16853]
